# Other glycan degradation - Mycobacteroides abscessus subsp. massiliense CCUG 48898 = JCM 15300
KEGG pathway mabl00511
Organism: Mycobacteroides abscessus subsp. massiliense CCUG 48898 = JCM 15300 (Prokaryotes > Bacteria > Actinomycetota > Mycobacteroides)
Genes are placed on KEGG's reference pathway by orthology. The organism may not use every step.
Class: Metabolism > Glycan biosynthesis and metabolism

[Genes]
- MMASJCM_4313: alpha-mannosidase [K01191; EC 3.2.1.24]
